Molybdopterin biosynthesis in Actinobacillus succinogenes 130Z

Class: Cofactor biosynthesis. Proteins placed by automatic annotation (unreviewed entries).

Member: molybdopterin synthase (EC 2.8.1.12). Genes: Asuc_1674 (A6VPX9)
  2 [molybdopterin-synthase sulfur-carrier protein]-C-terminal-Gly-aminoethanethioate + cyclic pyranopterin phosphate + H2O = molybdopterin + 2 [molybdopterin-synthase sulfur-carrier protein]-C-terminal Gly-Gly + 2 H(+) [RHEA:26333]
Member: molybdopterin adenylyltransferase (EC 2.7.7.75). Genes: Asuc_1891 (A6VQJ3)
  molybdopterin + ATP + H(+) = adenylyl-molybdopterin + diphosphate [RHEA:31331]
Member: molybdopterin molybdotransferase (EC 2.10.1.1). Genes: Asuc_1378 (A6VP41)
  adenylyl-molybdopterin + molybdate = Mo-molybdopterin + AMP + H(+) [RHEA:35047]
Other members. Genes: Asuc_1675 (A6VPY0)
